Sec pathway in Spirosoma linguale DSM 74

Genome GCA_000024525.1 (Bacteroidota); 6 of 9 orthologous groups present.

- SecA, Preprotein translocase subunit SecA (COG0653): Slin_4938 (ADB40916.1, 1130 aa)
- SecE, Preprotein translocase subunit SecE (COG0690): Slin_4483 (ADB40463.1, 63 aa)
- SecY, Preprotein translocase subunit SecY (COG0201): Slin_5767 (ADB41732.1, 439 aa)
- Srp, Signal recognition particle GTPase Srp/Ffh (COG0541): Slin_4758 (ADB40736.1, 439 aa)
- FtsY, Signal recognition particle GTPase FtsY (COG0552): Slin_5354 (ADB41323.1, 318 aa)
- YidC, Membrane protein insertase Oxa1/YidC/SpoIIIJ (COG0706): Slin_2014 (ADB38059.1, 621 aa)
Not found in this genome: SecB (COG1952), SecG (COG1314), Oxa1 (COG1422)
